Riboflavin biosynthesis in Cytospora leucostoma

Class: Cofactor biosynthesis. Proteins placed by automatic annotation (unreviewed entries).

Sub-pathway: 2-hydroxy-3-oxobutyl phosphate from D-ribulose 5-phosphate
Step 1 of 1: 3,4-dihydroxy-2-butanone-4-phosphate synthase (EC 4.1.99.12). Genes: VPNG_04471 (A0A423XC35)
  D-ribulose 5-phosphate = (2S)-2-hydroxy-3-oxobutyl phosphate + formate + H(+) [RHEA:18457]

Sub-pathway: riboflavin from 2-hydroxy-3-oxobutyl phosphate and 5-amino-6-(D-ribitylamino)uracil
Step 1 of 2: 6,7-dimethyl-8-ribityllumazine synthase (EC 2.5.1.78). Genes: VPNG_00426 (A0A423XP14)
  (2S)-2-hydroxy-3-oxobutyl phosphate + 5-amino-6-(D-ribitylamino)uracil = 6,7-dimethyl-8-(1-D-ribityl)lumazine + phosphate + 2 H2O + H(+) [RHEA:26152]
